A KEGG organism pathway
Organism: Poecilia latipinna (sailfin molly) (Eukaryotes > Animals > Fishes > other Teleostei)
Derived from the reference map by orthology, which does not show that the pathway is active here.

Genes:
- cftr (106953494): cystic fibrosis transmembrane conductance regulator [K05031; EC 5.6.1.6]
- abcc8 (106948429): ATP-binding cassette sub-family C member 8 isoform X1 [K05032]
- abcc9 (106934885): ATP-binding cassette sub-family C member 9-like isoform X1 [K05033]
- abca7 (106936168): ATP-binding cassette sub-family A member 1-like isoform X1 [K05641]
- 106939775: ATP-binding cassette sub-family A member 1-like [K05641]
- 106944166: ATP-binding cassette sub-family A member 1-like [K05641]
- 106959213: ATP-binding cassette sub-family A member 1-like isoform X1 [K05641]
- 106934751: ATP-binding cassette sub-family A member 2-like [K05642]
- abca3b (106942381): ATP-binding cassette sub-family A member 3 [K05643]
- 106945323: retinal-specific ATP-binding cassette transporter-like isoform X1 [K05644]
- 106958241: retinal-specific ATP-binding cassette transporter-like isoform X1 [K05644]
- 106941506: uncharacterized protein LOC106941506 [K05646]
- abca12 (106962468): ATP-binding cassette sub-family A member 12 [K05646]
- abca5 (106955010): ATP-binding cassette sub-family A member 5-like isoform X1 [K05648]
- tap1 (106948877): antigen peptide transporter 1-like [K05653; EC 7.4.2.14]
- tap2a (106942622): antigen peptide transporter 2-like [K05654; EC 7.4.2.14]
- tap2t (106960912): antigen peptide transporter 2-like isoform X1 [K05654; EC 7.4.2.14]
- abcb8 (106964298): ATP-binding cassette sub-family B member 8, mitochondrial-like [K05655]
- 106965289: ATP-binding cassette sub-family B member 9-like isoform X1 [K05656]
- abcb10 (106959000): ATP-binding cassette sub-family B member 10, mitochondrial [K05657]
- abcb4 (106940408): multidrug resistance protein 1-like [K05658; EC 7.6.2.2]
- abcb6a (106950955): ATP-binding cassette sub-family B member 6, mitochondrial isoform X1 [K05661]
- abcb7 (106953825): ATP-binding cassette sub-family B member 7, mitochondrial isoform X1 [K05662]
- abcb11b (106960081): bile salt export pump-like [K05664]
- abcb11a (106964519): bile salt export pump [K05664]
- abcc6a (106943035): multidrug resistance-associated protein 1-like [K05665; EC 7.6.2.3]
- abcc1 (106952871): multidrug resistance-associated protein 1-like [K05665; EC 7.6.2.3]
- 106947261: canalicular multispecific organic anion transporter 1-like [K05666]
- 106947280: canalicular multispecific organic anion transporter 1-like [K05666]
- abcc3 (106939915): canalicular multispecific organic anion transporter 2 [K05667]
- 106949978: multidrug resistance-associated protein 5-like [K05668]
- abcc5 (106951511): multidrug resistance-associated protein 5 [K05668]
- abcc12 (106962065): multidrug resistance-associated protein 9 [K05672]
- 106940414: multidrug resistance-associated protein 4-like [K05673]
- abcc4 (106954972): multidrug resistance-associated protein 4 isoform X1 [K05673]
- abcc4 (106958607): multidrug resistance-associated protein 4-like isoform X1 [K05673]
- abcc10 (106958125): multidrug resistance-associated protein 7 [K05674]
- 106935813: ATP-binding cassette sub-family D member 1-like [K05675; EC 7.6.2.4]
- abcd2 (106934959): ATP-binding cassette sub-family D member 2 [K05676; EC 7.6.2.4]
- abcd3 (106964279): ATP-binding cassette sub-family D member 3 [K05677; EC 7.6.2.4]
- abcd4 (106949075): ATP-binding cassette sub-family D member 4 isoform X1 [K05678; EC 7.6.2.8]
- abcg1 (106951519): ATP-binding cassette sub-family G member 1-like isoform X1 [K05679]
- abcg4a (106962370): ATP-binding cassette sub-family G member 4 [K05680]
- abcg2b (106941723): ATP-binding cassette sub-family G member 2-like isoform X1 [K05681]
- abcg2a (106962940): ATP-binding cassette sub-family G member 2-like isoform X1 [K05681]
- abcg5 (106953435): ATP-binding cassette sub-family G member 5 isoform X1 [K05683]
- abcg8 (106953427): ATP-binding cassette sub-family G member 8 [K05684]

This pathway is ABC transporters - Poecilia latipinna (sailfin molly).
KEGG pathway plai02010
Class: Environmental Information Processing > Membrane transport
